AMP biosynthesis via de novo pathway in Helicobacter aurati

Class: Purine metabolism. Proteins placed by automatic annotation (unreviewed entries).

Sub-pathway: AMP from IMP
Step 1 of 2: adenylosuccinate synthase (EC 6.3.4.4). Genes: purA (CQA66_07760, A0A3D8J0I5)
  IMP + L-aspartate + GTP = N(6)-(1,2-dicarboxyethyl)-AMP + GDP + phosphate + 2 H(+) [RHEA:15753]
Step 2 of 2: adenylosuccinate lyase (EC 4.3.2.2). Genes: CQA66_07180 (A0A3D8J1G8)
  N(6)-(1,2-dicarboxyethyl)-AMP = fumarate + AMP [RHEA:16853]
  (2S)-2-[5-amino-1-(5-phospho-beta-D-ribosyl)imidazole-4-carboxamido]succinate = 5-amino-1-(5-phospho-beta-D-ribosyl)imidazole-4-carboxamide + fumarate [RHEA:23920]
